# Pyruvate metabolism - Eubacterium limosum
KEGG pathway elim00620
Organism: Eubacterium limosum (Prokaryotes > Bacteria > Clostridia > Eubacterium)
The steps and any description are KEGG's general ones. This genome's genes are matched to them by orthology.
Class: Metabolism > Carbohydrate metabolism

Pyruvate oxidation, pyruvate => acetyl-CoA (module M00307, complete in this genome):
(1) Pyruvate + Thiamin diphosphate => 2-(alpha-Hydroxyethyl)thiamine diphosphate. Reaction R00014. No gene is listed for this step.
(2) 2-(alpha-Hydroxyethyl)thiamine diphosphate + Enzyme N6-(lipoyl)lysine => [Dihydrolipoyllysine-residue acetyltransferase] S-acetyldihydrolipoyllysine + Thiamin diphosphate. Reaction R03270. No gene is listed for this step.
(3) [Dihydrolipoyllysine-residue acetyltransferase] S-acetyldihydrolipoyllysine <=> Acetyl-CoA + Enzyme N6-(dihydrolipoyl)lysine. Acetyl-CoA + Enzyme N6-(dihydrolipoyl)lysine <=> CoA + [Dihydrolipoyllysine-residue acetyltransferase] S-acetyldihydrolipoyllysine (R02569, EC 2.3.1.12). Catalysed by pyruvate dehydrogenase E2 component (dihydrolipoyllysine-residue acetyltransferase): B2M23_13210.
Alternative to steps 1-3: Pyruvate => Acetyl-CoA. Pyruvate + CoA + NAD+ <=> Acetyl-CoA + CO2 + NADH + H+ (R00209, EC 1.2.1.104). Catalysed by dihydrolipoyl dehydrogenase: B2M23_04870, B2M23_13215; pyruvate dehydrogenase E2 component (dihydrolipoyllysine-residue acetyltransferase): B2M23_13210. Alternatively: 2 Reduced ferredoxin + Acetyl-CoA + CO2 + 2 H+ <=> 2 Oxidized ferredoxin + Pyruvate + CoA (R01196, EC 1.2.7.1, 1.2.7.11). Catalysed by pyruvate ferredoxin oxidoreductase alpha subunit: porA (B2M23_03555), porA (B2M23_04445); pyruvate ferredoxin oxidoreductase beta subunit: B2M23_03560, B2M23_04450; pyruvate ferredoxin oxidoreductase delta subunit: B2M23_03550, B2M23_04440; pyruvate ferredoxin oxidoreductase gamma subunit: B2M23_03545, B2M23_04435; 2-oxoglutarate/2-oxoacid ferredoxin oxidoreductase subunit alpha: B2M23_09115, B2M23_11700; 2-oxoglutarate/2-oxoacid ferredoxin oxidoreductase subunit beta: B2M23_09120, B2M23_11695; pyruvate-ferredoxin/flavodoxin oxidoreductase: B2M23_14820. Alternatively: Pyruvate + CoA + Oxidized flavodoxin <=> Acetyl-CoA + CO2 + Reduced flavodoxin (R10866, EC 1.2.8.1). Catalysed by pyruvate-ferredoxin/flavodoxin oxidoreductase: B2M23_14820.
(4) Enzyme N6-(dihydrolipoyl)lysine <=> Enzyme N6-(lipoyl)lysine. Enzyme N6-(dihydrolipoyl)lysine + NAD+ <=> Enzyme N6-(lipoyl)lysine + NADH + H+ (R07618, EC 1.8.1.4). Catalysed by dihydrolipoyl dehydrogenase: B2M23_04870, B2M23_13215.

Phosphate acetyltransferase-acetate kinase pathway, acetyl-CoA => acetate (module M00579, complete in this genome):
(1) Acetyl-CoA <=> Acetyl phosphate. Acetyl-CoA + Orthophosphate <=> CoA + Acetyl phosphate (R00230, EC 2.3.1.8). Catalysed by putative phosphotransacetylase: B2M23_06165, B2M23_09570.
(2) Acetyl phosphate <=> Acetate. ATP + Acetate <=> ADP + Acetyl phosphate (R00315, EC 2.7.2.1). Catalysed by acetate kinase: B2M23_14425.

Further reactions:
Pyruvate <=> Phosphoenolpyruvate. ATP + Pyruvate + Orthophosphate <=> AMP + Phosphoenolpyruvate + Diphosphate (R00206, EC 2.7.9.1). Catalysed by pyruvate, orthophosphate dikinase: B2M23_15665.
Phosphoenolpyruvate => Pyruvate. ATP + Pyruvate <=> ADP + Phosphoenolpyruvate (R00200, EC 2.7.1.40). Catalysed by pyruvate kinase: B2M23_14070.
Acetyl-CoA => Acetoacetyl-CoA. 2 Acetyl-CoA <=> CoA + Acetoacetyl-CoA (R00238, EC 2.3.1.9). Catalysed by acetyl-CoA C-acetyltransferase: B2M23_01195.
(S)-Malate <=> Pyruvate. (S)-Malate + NAD+ <=> Pyruvate + CO2 + NADH + H+ (R00214, EC 1.1.1.38). Catalysed by malate dehydrogenase (oxaloacetate-decarboxylating): B2M23_15490.
Pyruvate => Oxaloacetate. ATP + Pyruvate + HCO3- <=> ADP + Orthophosphate + Oxaloacetate (R00344, EC 6.4.1.1). Catalysed by pyruvate carboxylase: B2M23_00300.
Acetyl-CoA => Malonyl-CoA. ATP + Acetyl-CoA + HCO3- <=> ADP + Orthophosphate + Malonyl-CoA (R00742, EC 6.4.1.2). Catalysed by acetyl-CoA carboxylase, biotin carboxylase subunit: B2M23_15195; acetyl-CoA carboxylase carboxyl transferase subunit alpha: B2M23_15205; acetyl-CoA carboxylase carboxyl transferase subunit beta: B2M23_15200; acetyl-CoA carboxylase biotin carboxyl carrier protein: B2M23_15190.
Acetyl-CoA <=> Acetate. Acetyl-CoA + Propanoate <=> Acetate + Propanoyl-CoA (R00928, EC 2.8.3.1). Catalysed by propionate CoA-transferase: B2M23_07595.
Acetyl-CoA => alpha-Isopropylmalate. alpha-Isopropylmalate + CoA <=> Acetyl-CoA + 3-Methyl-2-oxobutanoic acid + H2O (R01213, EC 2.3.3.13). Catalysed by 2-isopropylmalate synthase: B2M23_06715, B2M23_20195.
(R)-Lactate <=> Pyruvate. (R)-Lactate + NAD+ <=> Pyruvate + NADH + H+ (R00704, EC 1.1.1.28). Catalysed by D-lactate dehydrogenase: B2M23_09930.
(R)-Lactate => Pyruvate. (R)-Lactate + 2 NAD+ + 2 Reduced ferredoxin <=> Pyruvate + 2 NADH + 2 Oxidized ferredoxin (R13049, EC 1.1.1.436). Catalysed by lactate dehydrogenase (NAD+,ferredoxin) subunit LctD: B2M23_16670; lactate dehydrogenase (NAD+,ferredoxin) subunit LctC: B2M23_16665; lactate dehydrogenase (NAD+,ferredoxin) subunit LctB: B2M23_16660.
Phosphoenolpyruvate => Pyruvate. Nucleoside triphosphate + Pyruvate <=> NDP + Phosphoenolpyruvate (R02320, EC 2.7.1.40). Catalysed by pyruvate kinase: B2M23_14070.
(S)-Malate <=> Fumarate. (S)-Malate <=> Fumarate + H2O (R01082, EC 4.2.1.2). Catalysed by fumarate hydratase subunit alpha: B2M23_15600; fumarate hydratase subunit beta: B2M23_15605.
(S)-Lactate <=> (R)-Lactate (R01450, EC 5.1.2.1). Catalysed by lactate racemase: B2M23_08290.
(S)-Lactate => Pyruvate. (S)-Lactate + 2 NAD+ + 2 Reduced ferredoxin <=> Pyruvate + 2 NADH + 2 Oxidized ferredoxin (R13050, EC 1.1.1.436). Catalysed by lactate dehydrogenase (NAD+,ferredoxin) subunit LctD: B2M23_16670; lactate dehydrogenase (NAD+,ferredoxin) subunit LctC: B2M23_16665; lactate dehydrogenase (NAD+,ferredoxin) subunit LctB: B2M23_16660.
(R)-S-Lactoylglutathione => (R)-Lactate. (R)-S-Lactoylglutathione + H2O <=> Glutathione + (R)-Lactate (R01736, EC 3.1.2.6). Catalysed by hydroxyacylglutathione hydrolase: B2M23_08830.
(R)-S-Lactoylglutathione <=> Methylglyoxal. (R)-S-Lactoylglutathione <=> Glutathione + Methylglyoxal (R02530, EC 4.4.1.5). Catalysed by lactoylglutathione lyase: B2M23_03960, B2M23_18515, B2M23_20535.

Other genes on the map:
B2M23_05780: hydrolase [K29029; EC 5.3.2.2]

Compounds on the reference map, across all species:
Pyruvate; Acetyl-CoA; Acetate; Oxaloacetate; Succinate; Formate; Thiamin diphosphate; Phosphoenolpyruvate; Malonyl-CoA; Acetaldehyde; Fumarate; (S)-Malate; (S)-Lactate; Acetyl phosphate; (R)-Lactate; Acetoacetyl-CoA; (S)-Lactaldehyde; Ethanol; Methylglyoxal; (R)-Lactaldehyde; (R)-2-Hydroxybutane-1,2,4-tricarboxylate; (R)-2-Ethylmalate; alpha-Isopropylmalate; Acetylenedicarboxylate; (R)-S-Lactoylglutathione; 2-Hydroxyethylenedicarboxylate; 2-(alpha-Hydroxyethyl)thiamine diphosphate; Acetyl adenylate; 2-Propylmalate; Enzyme N6-(lipoyl)lysine; Enzyme N6-(dihydrolipoyl)lysine; [Dihydrolipoyllysine-residue acetyltransferase] S-acetyldihydrolipoyllysine

Modules complete in this genome:
Phosphate acetyltransferase-acetate kinase pathway, acetyl-CoA => acetate (M00579)
Pyruvate oxidation, pyruvate => acetyl-CoA (M00307)

Related pathways:
Glycolysis / Gluconeogenesis; Citrate cycle (TCA cycle); Fatty acid biosynthesis; Alanine, aspartate and glutamate metabolism; Glycine, serine and threonine metabolism; Valine, leucine and isoleucine biosynthesis; Lysine biosynthesis; Glyoxylate and dicarboxylate metabolism; Propanoate metabolism; Butanoate metabolism; Nicotinate and nicotinamide metabolism
